A KEGG organism pathway
Organism: Ostrinia nubilalis (European corn borer) (Eukaryotes > Animals > Insects > Lepidoptera)
Derived from the reference map by orthology, which does not show that the pathway is active here.

Interactions and regulation (reference wiring, genes placed by orthology):
- Key: -> activation, -| inhibition, => induced expression, =| repressed expression, --- binding, -+- dissociation, ..> indirect effect, -/- lost interaction, ... state change.
- Galphaq group (Galphaq, Gbeta13F, Gbeta5, Ggamma1, Ggamma30A) -> Plc21C/norpA
- Urodilatin -> Gcy/135080259 [NPR1]
- Gcy/135080259 [NPR1] -> 3',5'-Cyclic GMP
- 3',5'-Cyclic GMP -> for/135071802 [PRKG1]
- Dh44-R2 -> Galphaq group; Galphao group (Galphao, Gbeta13F, Gbeta5, Ggamma1, Ggamma30A); Galphas group (Galphas, Gbeta13F, Gbeta5, Ggamma1, Ggamma30A)
- Galphas group -> Ac3 group (Ac3, Adcy8, Ac13E, 135072139 [ADCY1], 135077388 [ADCY2], 135086780 [ADCY5])
- Ac3 group -> 3',5'-Cyclic AMP
- 3',5'-Cyclic AMP -> Pka-C1 group (Pka-C1, 135073579 [PKA], 135073580 [PKA], 135073581 [PKA], 135088357 [PKA])
- Galphao group -| Ac3 group
- NGR-A5/NGR-A16 -> Galphaq group; Galphas group
- Dopamine -> Dopr1; 135078113 [DRD2]/135078120 [DRD2]; the complex of Dopr1 + 135078113 [DRD2]/135078120 [DRD2]
- 135078113 [DRD2]/135078120 [DRD2] -> Galphao group
- Dopr1 -> Galphas group
- Dopr1 -> Galphaq group
- Dopr1 --- 135078113 [DRD2]/135078120 [DRD2]
- Galphao group -> Nos/NOS1
- 135073657 [INS] -> InR
- InR -> chico
- chico -> Pi3K92E/Pi3K21B
- Lgr1 -> Galphas group; Galphaq group
- hop -> Stat92E
- NGR-A9 -> Galphaq group; cta group (cta, Gbeta13F, Gbeta5, Ggamma1, Ggamma30A)
- cta group -> Rho1
- Mad -> Med
- Src64B -> Pi3K92E/Pi3K21B

Genes:
- Galphaq (135073850): G protein alpha q subunit isoform X1 [K04634]
- Gbeta13F (135084165): guanine nucleotide-binding protein G(I)/G(S)/G(T) subunit beta-1 [K04536]
- Gbeta5 (135079791): guanine nucleotide-binding protein subunit beta-5 [K04539]
- Ggamma1 (135076232): guanine nucleotide-binding protein subunit gamma-1 [K04543]
- Ggamma30A (135074378): guanine nucleotide-binding protein subunit gamma-e [K04547]
- Plc21C (135072787): 1-phosphatidylinositol 4,5-bisphosphate phosphodiesterase classes I and II [K05858; EC 3.1.4.11]
- norpA (135078112): 1-phosphatidylinositol 4,5-bisphosphate phosphodiesterase isoform X1 [K05858; EC 3.1.4.11]
- Galphas (135082786): guanine nucleotide-binding protein G(s) subunit alpha [K04632]
- 135072139: Ca(2+)/calmodulin-responsive adenylate cyclase-like [K08041; EC 4.6.1.1]
- 135077388: adenylate cyclase type 2-like [K08042; EC 4.6.1.1]
- Ac3 (135087911): adenylate cyclase type 3 [K08043; EC 4.6.1.1]
- 135086780: adenylate cyclase type 6-like [K08045; EC 4.6.1.1]
- Adcy8 (135078968): adenylyl cyclase 78C [K08048; EC 4.6.1.1]
- Ac13E (135073324): adenylate cyclase type 9 [K08049; EC 4.6.1.1]
- 135073579: cAMP-dependent protein kinase catalytic subunit beta-like [K04345; EC 2.7.11.11]
- 135073580: cAMP-dependent protein kinase catalytic subunit 1-like [K04345; EC 2.7.11.11]
- 135073581: cAMP-dependent protein kinase catalytic subunit beta-like [K04345; EC 2.7.11.11]
- Pka-C1 (135076080): cAMP-dependent protein kinase catalytic subunit 1 [K04345; EC 2.7.11.11]
- 135088357: cAMP-dependent protein kinase catalytic subunit alpha-like [K04345; EC 2.7.11.11]
- Galphao (135080052): guanine nucleotide-binding protein G(o) subunit alpha isoform X1 [K04534]
- Dh44-R2 (135080226): diuretic hormone receptor [K04578]
- NGR-A16 (135082863): orexin/Hypocretin receptor type 1-like [K04239]
- NGR-A5 (135082873): orexin/Hypocretin receptor type 1-like [K04239]
- Lgr1 (135075463): lutropin-choriogonadotropic hormone receptor-like [K04249]
- hop (135079882): tyrosine-protein kinase hopscotch [K04447; EC 2.7.10.2]
- Stat92E (135085250): signal transducer and activator of transcription 5B [K11224]
- kar (135076238): monocarboxylate transporter 10 [K08187]
- Src64B (135077428): tyrosine-protein kinase Src64B isoform X1 [K05704; EC 2.7.10.2]
- 135080259: atrial natriuretic peptide receptor 1-like [K12323; EC 4.6.1.2]
- Gcy (135081620): atrial natriuretic peptide receptor 1-like isoform X1 [K12323; EC 4.6.1.2]
- 135071802: cGMP-dependent protein kinase, isozyme 1-like [K07376; EC 2.7.11.12]
- for (135078842): cGMP-dependent protein kinase, isozyme 2 forms cD5/T2-like isoform X1 [K07376; EC 2.7.11.12]
- Dopr1 (135083883): dopamine receptor 1-like [K04144]
- 135078113: dopamine D2-like receptor [K04145]
- 135078120: dopamine D2-like receptor [K04145]
- Nos (135071698): nitric oxide synthase-like protein [K13240; EC 1.14.13.39]
- NOS1 (135071700): nitric oxide synthase-like isoform X1 [K13240; EC 1.14.13.39]
- chico (135078742): insulin receptor substrate 1 [K16172]
- Pi3K92E (135071685): phosphatidylinositol 4,5-bisphosphate 3-kinase catalytic subunit delta isoform [K00922; EC 2.7.1.153]
- Pi3K21B (135072614): phosphatidylinositol 3-kinase regulatory subunit gamma [K02649]
- 135073657: insulin-related peptide 1-like [K04526]
- InR (135072976): insulin-like peptide receptor isoform X1 [K04527; EC 2.7.10.1]
- cta (135072010): guanine nucleotide-binding protein subunit alpha homolog [K04346]
- Rho1 (135080021): ras-like GTP-binding protein Rho1 isoform X1 [K04513]
- NGR-A9 (135073390): cholecystokinin receptor type A-like [K04194]
- sax (135083095): uncharacterized protein LOC135083095 [K04675; EC 2.7.11.30]
- tkv (135078668): bone morphogenetic protein receptor type-1B isoform X1 [K13578; EC 2.7.11.30]
- Mad (135072728): protein mothers against dpp [K04676]
- Med (135081603): mothers against decapentaplegic homolog 4 [K04501]
- AdipoR (135081162): adiponectin receptor protein [K07297]
- Lkb1 (135071091): serine/threonine-protein kinase STK11 [K07298; EC 2.7.11.1]
- NGR-A29 (135079220): adipokinetic hormone/corazonin-related peptide receptor variant I-like [K28251]
- NGR-A21 (135079338): gonadotropin-releasing hormone receptor [K28250]
- NGR-A28 (135079472): adipokinetic hormone/corazonin-related peptide receptor variant I-like [K28251]
- AkhR (135079864): adipokinetic hormone/corazonin-related peptide receptor variant I [K28251]

This pathway is Hormone signaling - Ostrinia nubilalis (European corn borer).
KEGG pathway onu04081
Class: Environmental Information Processing > Signaling molecules and interaction
